# Cell cycle organisation > mitosis and meiosis > meiotic recombination > meiotic crossover > RTR Holliday junction dissolution complex > topoisomerase component TOP3-alpha

Organism: Eragrostis curvula
Source: MapMan bin assignment (PLAZA 5.0)

Genes assigned to this bin (1):
- EJB05_07920

Identifier: 13.3.5.5.3.2
Parent bin: Cell cycle organisation > mitosis and meiosis > meiotic recombination > meiotic crossover > RTR Holliday junction dissolution complex
